Terpenoid backbone biosynthesis in Parabacteroides distasonis ERR1022462
Subsystem of AGORA2 Parabacteroides distasonis ERR1022462, a genome-scale metabolic model of Parabacteroides distasonis ERR1022462, version 2.01. It holds 13 reactions and 9 genes.
Reactions are grouped by the subsystem they have in other AGORA2 strains.

- Glyceraldehyde 3-phosphate + H+ + Pyruvate => CO2 + 1-deoxy-D-xylulose 5-phosphate in the cytoplasm. 1-deoxy-D-xylulose 5-phosphate synthase (EC 4.1.3.37), encoded by ERR1022462.contigs.RAST.CDS.2349.
- 1-deoxy-D-xylulose 5-phosphate + H+ + NADPH <=> 2-C-methyl-D-erythritol 4-phosphate + NADP+ in the cytoplasm. 1-deoxy-D-xylulose reductoisomerase, reversible (EC 1.1.1.267), encoded by ERR1022462.contigs.RAST.CDS.944.
- 2-C-methyl-D-erythritol 4-phosphate + CTP + H+ => 4-(cytidine 5-diphospho)-2-C-methyl-D-erythritol + Diphosphate in the cytoplasm. 2-C-methyl-D-erythritol 4-phosphate cytidylyltransferase (EC 2.7.7.60), encoded by ERR1022462.contigs.RAST.CDS.259 or ERR1022462.contigs.RAST.CDS.649 or ERR1022462.contigs.RAST.CDS.1832.
- 4-(cytidine 5-diphospho)-2-C-methyl-D-erythritol + ATP => 2-phospho-4-(cytidine 5-diphospho)-2-C-methyl-D-erythritol + ADP + H+ in the cytoplasm. 4-(cytidine 5-diphospho)-2-C-methyl-D-erythritol kinase (EC 2.7.1.148), encoded by ERR1022462.contigs.RAST.CDS.1448.
- 2-phospho-4-(cytidine 5-diphospho)-2-C-methyl-D-erythritol => 2-C-methyl-D-erythritol 2,4-cyclodiphosphate + CMP in the cytoplasm. 2-C-methyl-D-erythritol 2,4-cyclodiphosphate synthase (EC 4.6.1.12), encoded by ERR1022462.contigs.RAST.CDS.2444.
- 2-C-methyl-D-erythritol 2,4-cyclodiphosphate + NADH => 1-hydroxy-2-methyl-2-(E)-butenyl 4-diphosphate + H2O + NAD+ in the cytoplasm. 2C-methyl-D-erythritol 2,4 cyclodiphosphate dehydratase (EC 1.17.7.1), encoded by ERR1022462.contigs.RAST.CDS.3406.
- 1-hydroxy-2-methyl-2-(E)-butenyl 4-diphosphate + H+ + NADH => Dimethylallyl diphosphate + H2O + NAD+ in the cytoplasm. 1-hydroxy-2-methyl-2-(E)-butenyl 4-diphosphate reductase (dmpp) (EC 1.17.1.2), encoded by ERR1022462.contigs.RAST.CDS.1956.
- 1-hydroxy-2-methyl-2-(E)-butenyl 4-diphosphate + H+ + NADPH <=> Dimethylallyl diphosphate + H2O + NADP+ in the cytoplasm. 4-hydroxy-3-methylbut-2-enyl diphosphate reductase (NADP), reversible (EC 1.17.1.2), encoded by ERR1022462.contigs.RAST.CDS.1956.
- 1-hydroxy-2-methyl-2-(E)-butenyl 4-diphosphate + H+ + NADH => H2O + Isopentenyl diphosphate + NAD+ in the cytoplasm. 1-hydroxy-2-methyl-2-(E)-butenyl 4-diphosphate reductase (ipdp) (EC 1.17.1.2), encoded by ERR1022462.contigs.RAST.CDS.1956.
- all-trans-Heptaprenyl diphosphate + Isopentenyl diphosphate => all-trans-Octaprenyl diphosphate + Diphosphate in the cytoplasm. all-trans-Heptaprenyltransferase (EC 2.5.1.90), no gene assigned.
- all-trans-Hexaprenyl diphosphate + Isopentenyl diphosphate => all-trans-Heptaprenyl diphosphate + Diphosphate in the cytoplasm. trans-hexaprenyltranstransferase (EC 2.5.1.30), no gene assigned.
- Farnesyl diphosphate + 3 Isopentenyl diphosphate => all-trans-Hexaprenyl diphosphate + 3 Diphosphate in the cytoplasm. Hexaprenyl-pyrophosphate-synthase (EC 2.5.1.83), no gene assigned.
- 1-hydroxy-2-methyl-2-(E)-butenyl 4-diphosphate + H+ + NADPH => H2O + Isopentenyl diphosphate + NADP+ in the cytoplasm. isopentenyl-diphosphateNAD(P)+ oxidoreductase (EC 1.17.1.2), encoded by ERR1022462.contigs.RAST.CDS.1956.